Organism: Roseibacterium elongatum DSM 19469 DFL-43, genome GCF_000590925.1 (Alphaproteobacteria); 10 of 10 orthologous groups of one pathway present.

- PyrB, Asparta (COG0540; Hte carbamoyltransferase, catalytic subunit): ROSELON_RS03235 (WP_025311009.1, 318 aa)
- PyrC, Dihydroorotase (COG0418; EC 3.5.2.3): ROSELON_RS11680 (WP_025312565.1, 347 aa)
- AllB, Dihydroorotase (COG0044; EC 3.5.2.3): ROSELON_RS03255 (WP_025311013.1, 425 aa), ROSELON_RS10635 (WP_025312382.1, 472 aa), ROSELON_RS15755 (WP_025313267.1, 487 aa)
- PyrD, Dihydroorotate dehydrogenase (COG0167; EC 1.3.5.2): ROSELON_RS15785 (WP_025313273.1, 434 aa), ROSELON_RS16860 (WP_025313458.1, 350 aa)
- PyrE, Orotate phosphoribosyltransferase (COG0461; EC 2.4.2.10): ROSELON_RS11675 (WP_025312564.1, 226 aa)
- PyrF, Orotidine-5'-phosphate decarboxylase (COG0284; EC 4.1.1.23): ROSELON_RS03525 (WP_025311056.1, 229 aa)
- Adk, Adenylate kinase (COG0563; EC 2.7.4.3): ROSELON_RS02695 (WP_156945724.1, 229 aa), ROSELON_RS07435 (WP_025311789.1, 191 aa)
- PyrH, Uridylate kinase (COG0528; EC 2.7.4.22): ROSELON_RS12565 (WP_051508474.1, 249 aa)
- Ndk, Nucleoside diphosphate kinase (COG0105; EC 2.7.4.6): ROSELON_RS14875 (WP_025313113.1, 140 aa)
- PyrG, CTP synthase (UTP-ammonia lyase) (COG0504; EC 6.3.4.2): ROSELON_RS00440 (WP_025310500.1, 547 aa)

Pathway or system: Pyrimidine biosynthesis.
